Tyrosine metabolism - Streptomyces akebiae
KEGG pathway sakb00350
Organism: Streptomyces akebiae (Prokaryotes > Bacteria > Actinomycetota > Streptomyces)
Genes are placed on KEGG's reference pathway by orthology. The organism may not use every step.
Class: Metabolism > Amino acid metabolism

Tyrosine degradation, tyrosine => homogentisate (module M00044, partly present):
1) L-Tyrosine <=> 3-(4-Hydroxyphenyl)pyruvate. L-Tyrosine + 2-Oxoglutarate <=> 3-(4-Hydroxyphenyl)pyruvate + L-Glutamate (R00734, EC 2.6.1.1, 2.6.1.9). Catalysed by aspartate aminotransferase: K1J60_17470, K1J60_19080; histidinol-phosphate aminotransferase: K1J60_03065, hisC (K1J60_22175), K1J60_33430, cobC (K1J60_34790).
2) 3-(4-Hydroxyphenyl)pyruvate => Homogentisate. 3-(4-Hydroxyphenyl)pyruvate + Oxygen <=> Homogentisate + CO2 (R02521, EC 1.13.11.27). Catalysed by 4-hydroxyphenylpyruvate dioxygenase: hppD (K1J60_00630), hppD (K1J60_27275).
3) Homogentisate => 4-Maleylacetoacetate. Homogentisate + Oxygen <=> 4-Maleylacetoacetate (R02519, EC 1.13.11.5). Catalysed by homogentisate 1,2-dioxygenase: K1J60_00640, hmgA (K1J60_35670).
4) 4-Maleylacetoacetate => 4-Fumarylacetoacetate. Reaction R03181. No gene is listed for this step.
5) 4-Fumarylacetoacetate => Acetoacetate + Fumarate. Acetoacetate + Fumarate <=> 4-Fumarylacetoacetate + H2O (R01364, EC 3.7.1.2). Catalysed by fumarylacetoacetase: fahA (K1J60_00650), fahA (K1J60_17770).

Homoprotocatechuate degradation, homoprotocatechuate => 2-oxohept-3-enedioate (module M00533, partly present):
1) 3,4-Dihydroxyphenylacetate <=> 2-Hydroxy-5-carboxymethylmuconate semialdehyde. 3,4-Dihydroxyphenylacetate + Oxygen <=> 2-Hydroxy-5-carboxymethylmuconate semialdehyde (R03303, EC 1.13.11.15). Catalysed by 3,4-dihydroxyphenylacetate 2,3-dioxygenase: K1J60_02960.
2) 2-Hydroxy-5-carboxymethylmuconate semialdehyde <=> 5-Carboxymethyl-2-hydroxymuconate. 2-Hydroxy-5-carboxymethylmuconate semialdehyde + NAD+ + H2O <=> 5-Carboxymethyl-2-hydroxymuconate + NADH + H+ (R04418, EC 1.2.1.60). Catalysed by 5-carboxymethyl-2-hydroxymuconic-semialdehyde dehydrogenase: hpaE (K1J60_42500).
3) 5-Carboxymethyl-2-hydroxymuconate <=> 5-Carboxy-2-oxohept-3-enedioate (R04379, EC 5.3.3.10). Catalysed by 5-carboxymethyl-2-hydroxymuconate isomerase: K1J60_32565.
4) 5-Carboxy-2-oxohept-3-enedioate => 2-Hydroxyhepta-2,4-dienedioate. Reaction R04380. No gene is listed for this step.
5) 2-Hydroxyhepta-2,4-dienedioate <=> 2-Oxohept-3-enedioate. Reaction R04134. No gene is listed for this step.

Further reactions:
L-Tyrosine => 3,4-Dihydroxy-L-phenylalanine. L-Tyrosine + Oxygen <=> 3,4-Dihydroxy-L-phenylalanine + H2O (R00731, EC 1.14.18.1). Catalysed by tyrosinase: K1J60_28645, K1J60_43135.
5,6-Dihydroxyindole => Indole-5,6-quinone. 2 5,6-Dihydroxyindole + Oxygen <=> 2 Indole-5,6-quinone + 2 H2O (R04884, EC 1.14.18.1). Catalysed by tyrosinase: K1J60_28645, K1J60_43135.
Tyramine => 4-Hydroxyphenylacetaldehyde. Tyramine + H2O + Oxygen <=> 4-Hydroxyphenylacetaldehyde + Ammonia + Hydrogen peroxide (R02382, EC 1.4.3.4). Catalysed by monoamine oxidase: K1J60_38680.
2,5-Dihydroxybenzoate => Maleylpyruvate. 2,5-Dihydroxybenzoate + Oxygen <=> Maleylpyruvate (R02656, EC 1.13.11.4). Catalysed by gentisate 1,2-dioxygenase: K1J60_09305.
Maleylpyruvate <=> 3-Fumarylpyruvate (R03868, EC 5.2.1.4). Catalysed by maleylpyruvate isomerase: K1J60_09315, K1J60_34065.
3-Fumarylpyruvate => Pyruvate + Fumarate. 3-Fumarylpyruvate + H2O <=> Fumarate + Pyruvate (R01085, EC 3.7.1.5). Catalysed by acylpyruvate hydrolase: K1J60_09310.
4-Hydroxyphenylacetate => 3,4-Dihydroxyphenylacetate. 4-Hydroxyphenylacetate + Oxygen + NADH + H+ <=> 3,4-Dihydroxyphenylacetate + NAD+ + H2O (R02698, EC 1.14.14.9). Catalysed by 4-hydroxyphenylacetate 3-monooxygenase: hpaB (K1J60_42515).
4-Hydroxyphenylacetaldehyde => 4-Hydroxyphenylethanol. 4-Hydroxyphenylethanol + NAD+ <=> 4-Hydroxyphenylacetaldehyde + NADH + H+ (R04304, EC 1.1.1.90). Catalysed by aryl-alcohol dehydrogenase: K1J60_02655, K1J60_03700, K1J60_03750, K1J60_04625.
L-Tyrosine => Dopaquinone. 3,4-Dihydroxy-L-phenylalanine + L-Tyrosine + Oxygen <=> Dopaquinone + 3,4-Dihydroxy-L-phenylalanine + H2O (R02078, EC 1.14.18.1). Catalysed by tyrosinase: K1J60_28645, K1J60_43135.
Succinate semialdehyde => Succinate. Succinate semialdehyde + NAD+ + H2O <=> Succinate + NADH + H+ (R00713, EC 1.2.1.16). Catalysed by succinate-semialdehyde dehydrogenase / glutarate-semialdehyde dehydrogenase: K1J60_03390, K1J60_16800, K1J60_38380.
Succinate semialdehyde => Succinate. Succinate semialdehyde + NADP+ + H2O <=> Succinate + NADPH + H+ (R00714, EC 1.2.1.16, 1.2.1.79). Catalysed by succinate-semialdehyde dehydrogenase / glutarate-semialdehyde dehydrogenase: K1J60_03390, K1J60_16800, K1J60_38380.
Dopamine => 3,4-Dihydroxyphenylacetaldehyde. Dopamine + H2O + Oxygen <=> 3,4-Dihydroxyphenylacetaldehyde + Ammonia + Hydrogen peroxide (R04300, EC 1.4.3.4). Catalysed by monoamine oxidase: K1J60_38680.
3-Methoxytyramine => 3-Methoxy-4-hydroxyphenylacetaldehyde. 3-Methoxytyramine + H2O + Oxygen <=> 3-Methoxy-4-hydroxyphenylacetaldehyde + Hydrogen peroxide + Ammonia (R04890, EC 1.4.3.4). Catalysed by monoamine oxidase: K1J60_38680.
L-Noradrenaline => 3,4-Dihydroxymandelaldehyde. L-Noradrenaline + H2O + Oxygen <=> 3,4-Dihydroxymandelaldehyde + Ammonia + Hydrogen peroxide (R02532, EC 1.4.3.4). Catalysed by monoamine oxidase: K1J60_38680.
L-Normetanephrine => 3-Methoxy-4-hydroxyphenylglycolaldehyde. L-Normetanephrine + H2O + Oxygen <=> 3-Methoxy-4-hydroxyphenylglycolaldehyde + Ammonia + Hydrogen peroxide (R04893, EC 1.4.3.4). Catalysed by monoamine oxidase: K1J60_38680.
L-Adrenaline => 3,4-Dihydroxymandelaldehyde. L-Adrenaline + H2O + Oxygen <=> 3,4-Dihydroxymandelaldehyde + Methylamine + Hydrogen peroxide (R02919, EC 1.4.3.4). Catalysed by monoamine oxidase: K1J60_38680.
L-Metanephrine => 3-Methoxy-4-hydroxyphenylglycolaldehyde. L-Metanephrine + H2O + Oxygen <=> 3-Methoxy-4-hydroxyphenylglycolaldehyde + Hydrogen peroxide + Methylamine (R04894, EC 1.4.3.4). Catalysed by monoamine oxidase: K1J60_38680.
3-Hydroxyphenylacetate => 3,4-Dihydroxyphenylacetate. 3-Hydroxyphenylacetate + Oxygen + NADH + H+ <=> 3,4-Dihydroxyphenylacetate + NAD+ + H2O (R03299, EC 1.14.14.9). Catalysed by 4-hydroxyphenylacetate 3-monooxygenase: hpaB.
3,4-Dihydroxyphenylethyleneglycol <=> 3,4-Dihydroxymandelaldehyde. 3,4-Dihydroxyphenylethyleneglycol + NAD+ <=> 3,4-Dihydroxymandelaldehyde + NADH + H+ (R04880, EC 1.1.1.1). Catalysed by S-(hydroxymethyl)glutathione dehydrogenase / alcohol dehydrogenase: K1J60_31930, K1J60_35715; acetaldehyde dehydrogenase / alcohol dehydrogenase: adhE (K1J60_00980); alcohol dehydrogenase, propanol-preferring: adhP (K1J60_01050), K1J60_28490, K1J60_38930.
